Peptidoglycan biosynthesis in Fusobacterium polymorphum

Class: Cell wall biogenesis. Proteins placed by automatic annotation (unreviewed entries).

Member: D-alanine--D-alanine ligase (EC 6.3.2.4). Genes: ddl (CBG50_08950, A0A246EIA4)
  2 D-alanine + ATP = D-alanyl-D-alanine + ADP + phosphate + H(+) [RHEA:11224]
Member: UDP-N-acetylmuramate dehydrogenase (EC 1.3.1.98). Genes: murB (CBG50_08955, A0A1Z3CKE9)
  UDP-N-acetyl-alpha-D-muramate + NADP(+) = UDP-N-acetyl-3-O-(1-carboxyvinyl)-alpha-D-glucosamine + NADPH + H(+) [RHEA:12248]
Member: glutamate racemase (EC 5.1.1.3). Genes: murI (CBG50_03530, A0A0D6FZR4)
  L-glutamate = D-glutamate [RHEA:12813]
Member: UDP-N-acetylmuramoyl-L-alanine--D-glutamate ligase (EC 6.3.2.9). Genes: murD (CBG50_08970, A0A1Z3CKY6)
  UDP-N-acetyl-alpha-D-muramoyl-L-alanine + D-glutamate + ATP = UDP-N-acetyl-alpha-D-muramoyl-L-alanyl-D-glutamate + ADP + phosphate + H(+) [RHEA:16429]
Member: UDP-N-acetylglucosamine 1-carboxyvinyltransferase (EC 2.5.1.7). Genes: murA (CBG50_09330, A0A1Z3CJ39)
  phosphoenolpyruvate + UDP-N-acetyl-alpha-D-glucosamine = UDP-N-acetyl-3-O-(1-carboxyvinyl)-alpha-D-glucosamine + phosphate [RHEA:18681]
Member: UDP-N-acetylmuramate--L-alanine ligase (EC 6.3.2.8). Genes: murC (CBG50_08960, A0A246EIH6)
  UDP-N-acetyl-alpha-D-muramate + L-alanine + ATP = UDP-N-acetyl-alpha-D-muramoyl-L-alanine + ADP + phosphate + H(+) [RHEA:23372]
Member: UDP-N-acetylmuramoyl-L-alanyl-D-glutamate--2,6-diaminopimelate ligase (EC 6.3.2.13). Genes: murE (CBG50_03195, A0A1Z3CFM7)
  UDP-N-acetyl-alpha-D-muramoyl-L-alanyl-D-glutamate + meso-2,6-diaminopimelate + ATP = UDP-N-acetyl-alpha-D-muramoyl-L-alanyl-gamma-D-glutamyl-meso-2,6-diaminopimelate + ADP + phosphate + H(+) [RHEA:23676]
Member: peptidoglycan glycosyltransferase (EC 2.4.99.28). Genes: rodA (CBG50_04340, A0A246EGU8)
  [GlcNAc-(1->4)-Mur2Ac(oyl-L-Ala-gamma-D-Glu-L-Lys-D-Ala-D-Ala)](n)-di-trans,octa-cis-undecaprenyl diphosphate + beta-D-GlcNAc-(1->4)-Mur2Ac(oyl-L-Ala-gamma-D-Glu-L-Lys-D-Ala-D-Ala)-di-trans,octa-cis-undecaprenyl diphosphate = [GlcNAc-(1->4)-Mur2Ac(oyl-L-Ala-gamma-D-Glu-L-Lys-D-Ala-D-Ala)](n+1)-di-trans,octa-cis-undecaprenyl diphosphate + di-trans,octa-cis-undecaprenyl diphosphate + H(+) [RHEA:23708]
Member: UDP-N-acetylmuramoyl-tripeptide--D-alanyl-D-alanine ligase (EC 6.3.2.10). Genes: murF (CBG50_08980, A0A1Z3CIE0)
  D-alanyl-D-alanine + UDP-N-acetyl-alpha-D-muramoyl-L-alanyl-gamma-D-glutamyl-meso-2,6-diaminopimelate + ATP = UDP-N-acetyl-alpha-D-muramoyl-L-alanyl-gamma-D-glutamyl-meso-2,6-diaminopimeloyl-D-alanyl-D-alanine + ADP + phosphate + H(+) [RHEA:28374]
Member: phospho-N-acetylmuramoyl-pentapeptide-transferase (EC 2.7.8.13). Genes: mraY (CBG50_08975, A0A1Z3CIE2)
  UDP-N-acetyl-alpha-D-muramoyl-L-alanyl-gamma-D-glutamyl-meso-2,6-diaminopimeloyl-D-alanyl-D-alanine + di-trans,octa-cis-undecaprenyl phosphate = di-trans,octa-cis-undecaprenyl diphospho-N-acetyl-alpha-D-muramoyl-L-alanyl-D-glutamyl-meso-2,6-diaminopimeloyl-D-alanyl-D-alanine + UMP [RHEA:28386]
Member: undecaprenyldiphospho-muramoylpentapeptide beta-N-acetylglucosaminyltransferase (EC 2.4.1.227). Genes: murG (CBG50_08965, A0A1Z3CIX7)
  di-trans,octa-cis-undecaprenyl diphospho-N-acetyl-alpha-D-muramoyl-L-alanyl-D-glutamyl-meso-2,6-diaminopimeloyl-D-alanyl-D-alanine + UDP-N-acetyl-alpha-D-glucosamine = di-trans,octa-cis-undecaprenyl diphospho-[N-acetyl-alpha-D-glucosaminyl-(1->4)]-N-acetyl-alpha-D-muramoyl-L-alanyl-D-glutamyl-meso-2,6-diaminopimeloyl-D-alanyl-D-alanine + UDP + H(+) [RHEA:31227]
Other members. Genes: CBG50_02355 (A0A1Z3CG19), mviN (CBG50_06030, A0A1Z3CJI5)
